Receptor: Pag.A13G000535.1.v3.1
Organism: Populus alba x Populus glandulosa

Ligands in cell-cell communication lists:
Pag.A01G004303.4.v3.1: listed by PlantPhoneDB; from orthologs
Pag.B01G004059.4.v3.1: listed by PlantPhoneDB; from orthologs